A KEGG organism pathway
Organism: Halomonas profundus (Prokaryotes > Bacteria > other Gammaproteobacteria > Halomonas)
Derived from the reference map by orthology, which does not show that the pathway is active here.

[Genes]
* sbcB (LMS44_02095): exodeoxyribonuclease I [K01141; EC 3.1.11.1]
* ligB (LMS44_00300): NAD-dependent DNA ligase LigB [K01972; EC 6.5.1.2]
* ligA (LMS44_03645): NAD-dependent DNA ligase LigA [K01972; EC 6.5.1.2]
* dnaE (LMS44_02450): DNA polymerase III subunit alpha [K02337; EC 2.7.7.7]
* dnaN (LMS44_00010): DNA polymerase III subunit beta [K02338; EC 2.7.7.7]
* LMS44_02605: DNA polymerase III subunit chi [K02339; EC 2.7.7.7]
* holA (LMS44_12830): DNA polymerase III subunit delta [K02340; EC 2.7.7.7]
* LMS44_09000: DNA polymerase III subunit delta' [K02341; EC 2.7.7.7]
* LMS44_10180: 3'-5' exonuclease [K02342; EC 2.7.7.7]
* dnaQ (LMS44_11820): DNA polymerase III subunit epsilon [K02342; EC 2.7.7.7]
* LMS44_16585: 3'-5' exonuclease [K02342; EC 2.7.7.7]
* LMS44_17550: DNA polymerase III subunit epsilon [K02342; EC 2.7.7.7]
* dnaX (LMS44_14340): DNA polymerase III subunit gamma/tau [K02343; EC 2.7.7.7]
* ssb (LMS44_00710): single-strand DNA-binding protein [K03111]
* mutS (LMS44_03510): DNA mismatch repair protein MutS [K03555]
* mutL (LMS44_08425): DNA mismatch repair protein MutL [K03572]
* xseA (LMS44_03740): exodeoxyribonuclease VII large subunit [K03601; EC 3.1.11.6]
* LMS44_22230: exodeoxyribonuclease VII small subunit [K03602; EC 3.1.11.6]
* LMS44_09020: ATP-dependent helicase [K03657; EC 5.6.2.4]
* uvrD (LMS44_23410): DNA helicase II [K03657; EC 5.6.2.4]
* LMS44_18440: DNA adenine methylase [K06223; EC 2.1.1.72]

Name of this pathway: Mismatch repair - Halomonas profundus
KEGG pathway hpro03430
Class: Genetic Information Processing > Replication and repair
